Mycolic acid biosynthesis - Lacrimispora sinapis
KEGG pathway lsia00074
Organism: Lacrimispora sinapis (Prokaryotes > Bacteria > Clostridia > Lacrimispora)
Derived from the reference map by orthology, which does not show that the pathway is active here.
Only part of this genome's gene assignments is listed here.
Class: Metabolism > Lipid metabolism

[Reactions]
Malonyl-CoA + Acyl-carrier protein => Malonyl-[acyl-carrier protein]. Malonyl-CoA + Acyl-carrier protein <=> CoA + Malonyl-[acyl-carrier protein] (R01626, EC 2.3.1.39). Catalysed by [acyl-carrier-protein] S-malonyltransferase: fabD (VIG27_00170).
